Organism: Defluviitoga tunisiensis, genome GCF_000953715.1 (Thermotogota); 1 of 9 orthologous groups of one pathway present.

- UbiG, 2-polyprenyl-6-hydroxyphenol methylase (COG2227; EC 2.1.1.222): DTL3_RS08230 (WP_197539526.1, 206 aa), DTL3_RS08595 (WP_045088353.1, 218 aa)
Not found in this genome: UbiC (COG3161), UbiA (COG0382), UbiD (COG0043), UbiX (COG0163), UbiH (COG0654), AarF (COG0661), COQ7 (COG2941), COQ4 (COG5031)

Pathway or system: Ubiquinone biosynthesis.
